(R)-pantothenate biosynthesis in Limimaricola cinnabarinus LL-001

Class: Cofactor biosynthesis. Proteins placed by automatic annotation (unreviewed entries).

Sub-pathway: (R)-pantoate from 3-methyl-2-oxobutanoate
Step 1 of 2: 3-methyl-2-oxobutanoate hydroxymethyltransferase (EC 2.1.2.11). Genes: panB (MBELCI_2886, U3AGN9)
  (6R)-5,10-methylene-5,6,7,8-tetrahydrofolate + 3-methyl-2-oxobutanoate + H2O = 2-dehydropantoate + (6S)-5,6,7,8-tetrahydrofolate [RHEA:11824]

Sub-pathway: (R)-pantothenate from (R)-pantoate and beta-alanine
Step 1 of 1: pantoate--beta-alanine ligase (AMP-forming) (EC 6.3.2.1). Genes: panC (MBELCI_2887, U2Z619)
  (R)-pantoate + beta-alanine + ATP = (R)-pantothenate + AMP + diphosphate + H(+) [RHEA:10912]
